Propanoate metabolism in Peptoniphilus harei ACS 146 V Sch2b
Subsystem of AGORA2 Peptoniphilus harei ACS 146 V Sch2b, a genome-scale metabolic model of Peptoniphilus harei ACS 146 V Sch2b, version 2.01. It holds 7 reactions and 6 genes.
Reactions are grouped by the subsystem they have in other AGORA2 strains.

1. 2-Hydroxybutyrate:NAD+ Oxidoreductase (2HBO), EC 1.1.1.27
   2-Hydroxybutyrate + NAD+ ⇌ 2-Oxobutanoate + H+ + NADH  (cytoplasm)
   Genes: g.3675.peg.1015

2. 2-Oxobutanoate formate lyase (OBTFL), EC 2.3.1.54
   2-Oxobutanoate + CoA → Formate + Propanoyl-CoA  (cytoplasm)
   Genes: g.3675.peg.411

3. Phosphate acetyltransferase (PTA2), EC 2.3.1.8
   phosphate + Propanoyl-CoA → CoA + Propanoyl phosphate  (cytoplasm)
   Genes: g.3675.peg.645

4. Propionate kinase (PPAKr), EC 2.7.2.1
   ADP + Propanoyl phosphate ⇌ ATP + Propionate  (cytoplasm)
   Genes: g.3675.peg.155

5. S 2 Methyl 3 oxopropanoyl CoA pyruvate carboxyltransferase (PYRCT)
   (S)-methylmalonyl-CoA(5-) + Pyruvate ⇌ Oxaloacetate + Propanoyl-CoA  (cytoplasm)
   Genes: g.3675.peg.708

6. Malonyl CoA pyruvate carboxytransferase (MALCOAPYRCT)
   Malonyl-CoA + Pyruvate ⇌ Acetyl-CoA + Oxaloacetate  (cytoplasm)
   Genes: g.3675.peg.708

7. 3-Oxopropanoate:NADP+ oxidoreductase (decarboxylating, CoA-acetylating) (MMSAD5)
   CoA + 3-oxopropanoate + NADP+ ⇌ H+ + Malonyl-CoA + NADPH  (cytoplasm)
   Genes: g.3675.peg.868

Genes: g.3675.peg.1015, g.3675.peg.708, g.3675.peg.868, g.3675.peg.411, g.3675.peg.155, g.3675.peg.645